A KEGG organism pathway
Organism: Xanthomonas cerealis (Prokaryotes > Bacteria > other Gammaproteobacteria > Xanthomonas)
Genes are placed on KEGG's reference pathway by orthology. The organism may not use every step.
Only part of this genome's gene assignments is listed here.

Reactions:
  beta-Alanine => Pantothenate. ATP + (R)-Pantoate + beta-Alanine <=> AMP + Diphosphate + Pantothenate (R02473, EC 6.3.2.1). Catalysed by pantoate--beta-alanine ligase: panC (KHA79_08115).

This pathway is beta-Alanine metabolism - Xanthomonas cerealis.
KEGG pathway xcs00410
Class: Metabolism > Metabolism of other amino acids
